Organism: Elachura formosa. Proteins placed by automatic annotation (unreviewed entries).

Member. Genes: Acot11 (ELAFOR_R00441, A0A851TX68)
  butanoyl-CoA + H2O = butanoate + CoA + H(+) [RHEA:40111]
Other members. Genes: Ube2v1_0 (ELAFOR_R07311, A0A851TYV5)

Pathway: fatty acid metabolism (lipid metabolism) in Elachura formosa.
